Phosphatidylcholine biosynthesis in Piaya cayana

Class: Phospholipid metabolism. Proteins placed by automatic annotation (unreviewed entries).

Sub-pathway: phosphatidylcholine from phosphocholine
Step 1 of 2: choline-phosphate cytidylyltransferase (EC 2.7.7.15). Genes: Pcyt1a (PIACAY_R01832, A0A850WX05), Pcyt1b (PIACAY_R10979, A0A850XIW4)
  phosphocholine + CTP + H(+) = CDP-choline + diphosphate [RHEA:18997]

Not placed at a step:
Other members. Genes: Pemt (PIACAY_R02600, A0A850X577)
